Subunit: RBM17
Organism: Homo sapiens

Predicted complexes listed under this subunit:
RIOK3, RBM17 [hu.MAP3]
RBM17, SCAF8 [hu.MAP3]
RIOK3, RBM17, SCAF8 [hu.MAP3]
U2SURP, CHERP, RBM17 [hu.MAP2]
U2SURP, CHERP, RBM17, SCAF8 [hu.MAP3]